EMBL GEMs Celeribacter ethanolicus NH195: Nucleotides and nucleic acids
Organism: Celeribacter ethanolicus NH195
6 reactions and 5 genes.
The model file names no subsystems; reactions are grouped by the subsystem or pathway that their identifiers have in BiGG, VMH, KEGG or MetaCyc, so a group may be only a fragment of its pathway.

1. 3  nucleotidase  3  AMP, EC 3.1.3.6
   H2O + 3'-AMP → Adenosine + Phosphate  (cytosol)
   Genes: WP_066702661.1

2. 3  nucleotidase  3  UMP, EC 3.1.3.6
   H2O + 3'-UMP → Phosphate + Uridine  (cytosol)
   Genes: WP_066702661.1

3. 3  nucleotidase  3  cMP, EC 3.1.3.6
   H2O + 3'-cmp → Cytidine + Phosphate  (cytosol)
   Genes: WP_066702661.1

4. 3  nucleotidase  guanosine 3  phosphate, EC 3.1.3.6
   H2O + 3'-GMP → Guanosine + Phosphate  (cytosol)
   Genes: WP_066702661.1

5. Phosphoribosylformylglycinamidine synthase, EC 6.3.5.3
   ATP + N2-Formyl-N1-(5-phospho-D-ribosyl)glycinamide + L-Glutamine + H2O → ADP + 2-(Formamido)-N1-(5-phospho-D-ribosyl)acetamidine + L-Glutamate + 2 H+ + Phosphate  (cytosol)
   Genes: WP_066703844.1 and WP_066710601.1 and WP_066710610.1

6. Uricase, EC 1.7.3.3
   2 H2O + O2 + Urate → Allantoin + CO2 + Hydrogen peroxide  (cytosol)
   Genes: WP_066702903.1